One subsystem of EMBL GEMs Sanguibacteroides justesenii OUH 308042, a genome-scale metabolic model of Sanguibacteroides justesenii OUH 308042: 3 reactions and 2 genes.
The model file names no subsystems; reactions are grouped by the subsystem or pathway that their identifiers have in BiGG, VMH, KEGG or MetaCyc, so a group may be only a fragment of its pathway.

reaction | equation | compartment | EC | gene rule | PMID
Butyrate kinase | ATP + Butyrate (n-C4:0) → ADP + Butanoyl phosphate | cytosol | 2.7.2.7 | WP_041503622.1 | -
Phosphate butyryltransferase | Butanoyl-CoA + Phosphate ⇌ CoA + Butanoyl phosphate | cytosol | 2.3.1.19 | WP_041503815.1 | -
HCO3 equilibration reaction | CO2 + H2O ⇌ H+ + Bicarbonate | cytosol | 4.2.1.1 | none (spontaneous) | -

Genes: WP_041503622.1, WP_041503815.1

Subsystem: Butanoate metabolism